Organism: Herminiimonas fonticola. Proteins placed by automatic annotation (unreviewed entries).

Sub-pathway: protein N(6)-(lipoyl)lysine from octanoyl-[acyl-carrier-protein]
Step 1 of 2: lipoyl(octanoyl) transferase (EC 2.3.1.181). Genes: lipB (EV677_0589, A0A4V3BW84)
  octanoyl-[ACP] + L-lysyl-[protein] = N(6)-octanoyl-L-lysyl-[protein] + holo-[ACP] + H(+) [RHEA:17665]
Step 2 of 2: lipoyl synthase (EC 2.8.1.8). Genes: lipA (EV677_0588, A0A4R6GGV2)
  [[Fe-S] cluster scaffold protein carrying a second [4Fe-4S](2+) cluster] + N(6)-octanoyl-L-lysyl-[protein] + 2 oxidized [2Fe-2S]-[ferredoxin] + 2 S-adenosyl-L-methionine + 4 H(+) = [[Fe-S] cluster scaffold protein] + N(6)-[(R)-dihydrolipoyl]-L-lysyl-[protein] + 4 Fe(3+) + 2 hydrogen sulfide + 2 5'-deoxyadenosine + 2 L-methionine + 2 reduced [2Fe-2S]-[ferredoxin] [RHEA:16585]

Pathway: protein lipoylation via endogenous pathway (protein modification) in Herminiimonas fonticola.
